# Benzoate degradation - Nocardia cyriacigeorgica
KEGG pathway ncy00362
Organism: Nocardia cyriacigeorgica (Prokaryotes > Bacteria > Actinomycetota > Nocardia)
Genes are placed on KEGG's reference pathway by orthology. The organism may not use every step.
Class: Metabolism > Xenobiotics biodegradation and metabolism

Reactions:
2-Oxo-2,3-dihydrofuran-5-acetate => 3-Oxoadipate. 2-Oxo-2,3-dihydrofuran-5-acetate + H2O <=> 3-Oxoadipate (R02991, EC 3.1.1.24). Catalysed by 3-oxoadipate enol-lactonase: NOCYR_0950.
2-Hydroxy-2,4-pentadienoate => 4-Hydroxy-2-oxopentanoate. 2-Hydroxy-2,4-pentadienoate + H2O <=> 4-Hydroxy-2-oxopentanoate (R02601, EC 4.2.1.80). Catalysed by 2-keto-4-pentenoate hydratase: mhpD (NOCYR_0493).
4-Hydroxy-2-oxopentanoate => Acetaldehyde + Pyruvate. Acetaldehyde + Pyruvate <=> 4-Hydroxy-2-oxopentanoate (R00750, EC 4.1.3.39). Catalysed by 4-hydroxy 2-oxovalerate aldolase: mhpE (NOCYR_0495).
Acetaldehyde <=> Acetyl-CoA. Acetaldehyde + CoA + NAD+ <=> Acetyl-CoA + NADH + H+ (R00228, EC 1.2.1.10). Catalysed by acetaldehyde dehydrogenase: mhpF (NOCYR_0494).
3-Oxoadipyl-CoA => Succinyl-CoA + Acetyl-CoA. Succinyl-CoA + Acetyl-CoA <=> CoA + 3-Oxoadipyl-CoA (R00829, EC 2.3.1.16). Catalysed by acetyl-CoA acyltransferase: ltp1 (NOCYR_0984), fadA (NOCYR_0713), fadI (NOCYR_4330).
2-Carboxy-2,5-dihydro-5-oxofuran-2-acetate <=> 2-Oxo-2,3-dihydrofuran-5-acetate. 2-Carboxy-2,5-dihydro-5-oxofuran-2-acetate <=> 2-Oxo-2,3-dihydrofuran-5-acetate + CO2 (R03470, EC 4.1.1.44). Catalysed by 4-carboxymuconolactone decarboxylase: NOCYR_4392.
3-Hydroxypimeloyl-CoA => 3-Oxopimeloyl-CoA. 3-Hydroxypimeloyl-CoA + NAD+ <=> 3-Oxopimeloyl-CoA + NADH + H+ (R05305, EC 1.1.1.35). Catalysed by 3-hydroxyacyl-CoA dehydrogenase / enoyl-CoA hydratase / 3-hydroxybutyryl-CoA epimerase: NOCYR_0266.
3-Oxopimeloyl-CoA => Glutaryl-CoA. 3-Oxopimeloyl-CoA + CoA <=> Glutaryl-CoA + Acetyl-CoA (R05586, EC 2.3.1.16). Catalysed by acetyl-CoA acyltransferase: ltp1, fadA, fadI.
Glutaryl-CoA => Crotonoyl-CoA. Glutaryl-CoA + Electron-transferring flavoprotein <=> Crotonoyl-CoA + Reduced electron-transferring flavoprotein + CO2 (R02488, EC 1.3.8.6). Catalysed by glutaryl-CoA dehydrogenase: fadE (NOCYR_4609).
Crotonoyl-CoA => (S)-3-Hydroxybutanoyl-CoA. (S)-3-Hydroxybutanoyl-CoA <=> Crotonoyl-CoA + H2O (R03026, EC 4.2.1.17). Catalysed by enoyl-CoA hydratase: NOCYR_1111, NOCYR_4053; 3-hydroxyacyl-CoA dehydrogenase / enoyl-CoA hydratase / 3-hydroxybutyryl-CoA epimerase: NOCYR_0266.
(S)-3-Hydroxybutanoyl-CoA => Acetoacetyl-CoA. (S)-3-Hydroxybutanoyl-CoA + NADP+ <=> Acetoacetyl-CoA + NADPH + H+ (R01976, EC 1.1.1.157). Catalysed by 3-hydroxybutyryl-CoA dehydrogenase: NOCYR_3593, fadB (NOCYR_5050).
Acetoacetyl-CoA => Acetyl-CoA. 2 Acetyl-CoA <=> CoA + Acetoacetyl-CoA (R00238, EC 2.3.1.16, 2.3.1.9). Catalysed by acetyl-CoA C-acetyltransferase: fadA (NOCYR_0265), fadA (NOCYR_0518), fadA (NOCYR_0530), NOCYR_0534, NOCYR_1610, phbA (NOCYR_1155), fadA (NOCYR_2040), NOCYR_2472, NOCYR_2319, fadA (NOCYR_4627), fadA (NOCYR_5323); acetyl-CoA acyltransferase: ltp1, fadA, fadI.
